DNA damage response > mismatch repair (MMR) > MSH2-x mismatch repair heterodimer components > component MSH3
Digitaria exilis, MapMan bin assignment (PLAZA 5.0)

Identifier: 14.7.1.2
Parent bin: DNA damage response > mismatch repair (MMR) > MSH2-x mismatch repair heterodimer components

Genes assigned to this bin (2):
- Dexi7A01G0023490
- Dexi7B01G0024110
